Ribosome - Aurantiacibacter atlanticus
KEGG pathway ery03010
Organism: Aurantiacibacter atlanticus (Prokaryotes > Bacteria > Alphaproteobacteria > Aurantiacibacter)
Genes are placed on KEGG's reference pathway by orthology. The organism may not use every step.
Class: Genetic Information Processing > Translation

[Genes]
* CP97_07780: 30S ribosomal protein S1 [K02945]
* CP97_08610: 30S ribosomal protein S2 [K02967]
* CP97_07145: 30S ribosomal protein S3 [K02982]
* CP97_10450: 30S ribosomal protein S4 [K02986]
* CP97_07200: 30S ribosomal protein S5 [K02988]
* CP97_07875: 30S ribosomal protein S6 [K02990]
* CP97_07090: 30S ribosomal protein S7 [K02992]
* CP97_07185: 30S ribosomal protein S8 [K02994]
* CP97_01985: 30S ribosomal protein S9P [K02996]
* CP97_07110: 30S ribosomal protein S10 [K02946]
* CP97_07235: 30S ribosomal protein S11 [K02948]
* CP97_07085: 30S ribosomal protein S12 [K02950]
* CP97_07230: 30S ribosomal protein S13 [K02952]
* CP97_07180: small subunit ribosomal protein S14 [K02954]
* CP97_11650: 30S ribosomal protein S15 [K02956]
* CP97_07815: 30S ribosomal protein S16 [K02959]
* CP97_07160: 30S ribosomal protein S17 [K02961]
* CP97_07870: 30S ribosomal protein S18 [K02963]
* CP97_07135: 30S ribosomal protein S19 [K02965]
* CP97_04150: 30S ribosomal protein S20 [K02968]
* CP97_12445: 30S ribosomal protein S21 [K02970]
* CP97_13735: 50S ribosomal protein L1 [K02863]
* CP97_07130: 50S ribosomal protein L2 [K02886]
* CP97_07115: 50S ribosomal protein L3 [K02906]
* CP97_07120: 50S ribosomal protein L4 [K02926]
* CP97_07175: 50S ribosomal protein L5 [K02931]
* CP97_07190: 50S ribosomal protein L6 [K02933]
* CP97_03425: 50S ribosomal protein L7 [K02935]
* CP97_07865: 50S ribosomal protein L9 [K02939]
* CP97_03430: 50S ribosomal protein L10 [K02864]
* CP97_13740: 50S ribosomal protein L11 [K02867]
* CP97_01980: large subunit ribosomal protein L13 [K02871]
* CP97_07165: LSU ribosomal protein L14P [K02874]
* CP97_07210: 50S ribosomal protein L15 [K02876]
* CP97_07150: 50S ribosomal protein L16 [K02878]
* CP97_07245: 50S ribosomal protein L17 [K02879]
* CP97_07195: 50S ribosomal protein L18 [K02881]
* CP97_07835: 50S ribosomal protein L19 [K02884]
* CP97_02765: 50S ribosomal protein L20 [K02887]
* CP97_06665: 50S ribosomal protein L21 [K02888]
* CP97_07140: 50S ribosomal protein L22 [K02890]
* CP97_07125: 50S ribosomal protein L23 [K02892]
* CP97_07170: 50S ribosomal protein L24 [K02895]
* CP97_09805: 50S ribosomal protein L25 [K02897]
* CP97_06670: 50S ribosomal protein L27 [K02899]
* CP97_01840: 50S ribosomal protein L28 [K02902]
* CP97_07155: 50S ribosomal protein L29 [K02904]
* CP97_07205: 50S ribosomal protein L30 [K02907]
* CP97_08665: 50S ribosomal protein L31 [K02909]
* CP97_01180: 50S ribosomal protein L33 [K02913]
* CP97_14650: 50S ribosomal protein L34 [K02914]
* CP97_02760: 50S ribosomal protein L35 [K02916]
* CP97_04035: 50S ribosomal protein L36 [K02919]
* CP97_r003: 16S ribosomal RNA [K01977]
* CP97_r001: 23S ribosomal RNA [K01980]
* CP97_r002: 5S ribosomal RNA [K01985]
